MapMan bin: Chromatin organisation > DNA methylation > RNA-directed DNA methylation (RdDM) pathway > ribonuclease (RTL2)
Species: Gossypium hirsutum
Database: MapMan bin assignment (PLAZA 5.0)
Identifier: 12.5.1.12
Parent bin: Chromatin organisation > DNA methylation > RNA-directed DNA methylation (RdDM) pathway

Genes assigned to this bin (2):
- Gohir.A04G012700
- Gohir.D05G373200
